Organism: Oryza glumaepatula

Inferred computationally, by protein orthology, from the curated rice pathway; names of forms and residue numbers follow that pathway's proteins.

Steps:

Step 1. (-)-(4S)-limonene synthase
GPP => (-)-limonene + PPi
Location: plastid stroma
Catalysed by: (4S)-limonene synthase, (4S)-limonene synthase activity (EC 4.2.3.16)
Where:
  GPP = geranyl diphosphate
  (-)-limonene = (4S)-limonene
  (4S)-limonene synthase = any of OGLUM01G00580, OGLUM01G27820

Participating genes (2): OGLUM01G00580, OGLUM01G27820

Name of the pathway: Oleoresin monoterpene volatiles biosynthesis
Plant Reactome R-OGU-1119593; GO: monoterpene biosynthetic process (GO:0043693)

Parent pathway: Secondary metabolism